Glycolate biosynthesis in Enterovirga rhinocerotis

Class: Organic acid metabolism. Proteins placed by automatic annotation (unreviewed entries).

Sub-pathway: glycolate from 2-phosphoglycolate
Step 1 of 1: phosphoglycolate phosphatase (EC 3.1.3.18). Genes: EV668_1035 (A0A4R7C5U4)
  2-phosphoglycolate + H2O = glycolate + phosphate [RHEA:14369]
